# Toll-like receptor signaling pathway - Primulina huaijiensis
KEGG pathway phua04620
Organism: Primulina huaijiensis (Eukaryotes > Plants > Eudicots > African violet family)
Genes are placed on KEGG's reference pathway by orthology. The organism may not use every step.
Only part of this genome's gene assignments is listed here.
Class: Organismal Systems > Immune system

Interactions and regulation (reference wiring, genes placed by orthology)
Key: -> activation, -| inhibition, => induced expression, =| repressed expression, --- binding, -+- dissociation, ..> indirect effect, -/- lost interaction, ... state change.
140961783 [MAP2K1]/140970253 [MAP2K1] phosphorylates 140957610 [ERK]

Genes
140961783: mitogen-activated protein kinase kinase 6-like [K04368; EC 2.7.12.2]
140970253: mitogen-activated protein kinase kinase 6-like [K04368; EC 2.7.12.2]
140957610: mitogen-activated protein kinase 1/3 [K04371; EC 2.7.11.24]
140957196: rac-like GTP-binding protein RHO1 [K04392]
140959019: rac-like GTP-binding protein ARAC3 isoform X1 [K04392]
140959388: rac-like GTP-binding protein ARAC8 [K04392]
140961462: rac-like GTP-binding protein ARAC7 [K04392]
140963010: rac-like GTP-binding protein RAC1 [K04392]
140964817: rac-like GTP-binding protein RAC13 [K04392]
140965276: rac-like GTP-binding protein ARAC1 [K04392]
140965748: rac-like GTP-binding protein ARAC7 isoform X1 [K04392]
140969000: rac-like GTP-binding protein 5 [K04392]
140970666: rac-like GTP-binding protein RAC2 [K04392]
140973674: rac-like GTP-binding protein 5 [K04392]
140974215: rac-like GTP-binding protein RHO1 [K04392]
140975593: rac-like GTP-binding protein ARAC1 [K04392]
140976330: rac-like GTP-binding protein RHO1 [K04392]
140986294: rac-like GTP-binding protein 5 [K04392]
